L-proline biosynthesis in Microbacterium hydrocarbonoxydans

Class: Amino-acid biosynthesis. Proteins placed by automatic annotation (unreviewed entries).

Sub-pathway: L-glutamate 5-semialdehyde from L-glutamate
Step 1 of 2: glutamate 5-kinase (EC 2.7.2.11). Genes: proB (RS84_02704, A0A0M2HNN9), proB (SAMN04489807_1657, A0A1H4L5R1)
  L-glutamate + ATP = L-glutamyl 5-phosphate + ADP [RHEA:14877]
Step 2 of 2: glutamate-5-semialdehyde dehydrogenase (EC 1.2.1.41). Genes: proA_3 (RS84_02705, A0A0M2HMC7), proA (SAMN04489807_1658, A0A1H4L5B2)
  L-glutamate 5-semialdehyde + phosphate + NADP(+) = L-glutamyl 5-phosphate + NADPH + H(+) [RHEA:19541]

Sub-pathway: L-proline from L-glutamate 5-semialdehyde
Step 1 of 1: pyrroline-5-carboxylate reductase (EC 1.5.1.2). Genes: proC (RS84_02245, A0A0M2HL76)
  L-proline + NAD(+) = (S)-1-pyrroline-5-carboxylate + NADH + 2 H(+) [RHEA:14105]
  L-proline + NADP(+) = (S)-1-pyrroline-5-carboxylate + NADPH + 2 H(+) [RHEA:14109]
Step 1 of 1: pyrroline-5-carboxylate reductase (EC 1.5.1.2). Genes: proC (SAMN04489807_2981, A0A1H4Q2R0)
  L-proline + NADP(+) = (S)-1-pyrroline-5-carboxylate + NADPH + 2 H(+) [RHEA:14109]
  L-proline + NAD(+) = (S)-1-pyrroline-5-carboxylate + NADH + 2 H(+) [RHEA:14105]

Not placed at a step:
Other members. Genes: rocD (RS84_00945, A0A0M2HWG3), SAMN04489807_0773 (A0A1H4JF44)
